AMP biosynthesis via de novo pathway in Saccharococcus thermophilus

Class: Purine metabolism. Proteins placed by automatic annotation (unreviewed entries).

Sub-pathway: AMP from IMP
Step 1 of 2: adenylosuccinate synthase (EC 6.3.4.4). Genes: purA (BDD39_000250, A0A846MCG3)
  IMP + L-aspartate + GTP = N(6)-(1,2-dicarboxyethyl)-AMP + GDP + phosphate + 2 H(+) [RHEA:15753]
Step 2 of 2: adenylosuccinate lyase (EC 4.3.2.2). Genes: BDD39_003086 (A0A846MLM8)
  N(6)-(1,2-dicarboxyethyl)-AMP = fumarate + AMP [RHEA:16853]
  (2S)-2-[5-amino-1-(5-phospho-beta-D-ribosyl)imidazole-4-carboxamido]succinate = 5-amino-1-(5-phospho-beta-D-ribosyl)imidazole-4-carboxamide + fumarate [RHEA:23920]
